Cell cycle organisation > DNA replication > preinitiation > DNA topoisomerase (TOP2)
Erigeron canadensis, MapMan bin assignment (PLAZA 5.0)

Identifier: 13.2.1.6
Parent bin: Cell cycle organisation > DNA replication > preinitiation

Genes assigned to this bin (1):
- ECA248G0809
